NAD(+) biosynthesis in Caballeronia concitans

Class: Cofactor biosynthesis. Proteins placed by automatic annotation (unreviewed entries).

Sub-pathway: iminoaspartate from L-aspartate (oxidase route)
Step 1 of 1: L-aspartate oxidase (EC 1.4.3.16). Genes: AWB72_00787 (A0A658QS04)
  L-aspartate + O2 = iminosuccinate + H2O2 [RHEA:25876]

Sub-pathway: nicotinate D-ribonucleotide from nicotinate
Step 1 of 1: nicotinate phosphoribosyltransferase (EC 6.3.4.21). Genes: pncB (AWB72_03189, A0A658QYR7)
  5-phospho-alpha-D-ribose 1-diphosphate + nicotinate + ATP + H2O = nicotinate beta-D-ribonucleotide + ADP + phosphate + diphosphate [RHEA:36163]

Sub-pathway: quinolinate from L-kynurenine
Step 2 of 3: kynureninase (EC 3.7.1.3). Genes: kynU (AWB72_03948, A0A658R0W7)
  L-kynurenine + H2O = anthranilate + L-alanine + H(+) [RHEA:16813]
  3-hydroxy-L-kynurenine + H2O = 3-hydroxyanthranilate + L-alanine + H(+) [RHEA:25143]
Step 3 of 3: 3-hydroxyanthranilate 3,4-dioxygenase (EC 1.13.11.6). Genes: nbaC (AWB72_05133, A0A658R4G1)
  3-hydroxyanthranilate + O2 = (2Z,4Z)-2-amino-3-carboxymuconate 6-semialdehyde [RHEA:17953]

Sub-pathway: quinolinate from iminoaspartate
Step 1 of 1: quinolinate synthase (EC 2.5.1.72). Genes: nadA (AWB72_00785, A0A658QS09)
  iminosuccinate + dihydroxyacetone phosphate = quinolinate + phosphate + 2 H2O + H(+) [RHEA:25888]

Sub-pathway: nicotinate D-ribonucleotide from quinolinate
Step 1 of 1: nicotinate-nucleotide diphosphorylase (carboxylating) (EC 2.4.2.19). Genes: AWB72_00786 (A0A658QS34)
  nicotinate beta-D-ribonucleotide + CO2 + diphosphate = quinolinate + 5-phospho-alpha-D-ribose 1-diphosphate + 2 H(+) [RHEA:12733]

Sub-pathway: deamido-NAD(+) from nicotinate D-ribonucleotide
Step 1 of 1: nicotinate-nucleotide adenylyltransferase (EC 2.7.7.18). Genes: nadD (AWB72_01117, A0A658QT46)
  nicotinate beta-D-ribonucleotide + ATP + H(+) = deamido-NAD(+) + diphosphate [RHEA:22860]

Sub-pathway: NAD(+) from deamido-NAD(+) (L-Gln route)
Step 1 of 1: NAD(+) synthase (glutamine-hydrolyzing) (EC 6.3.5.1). Genes: nadE (AWB72_03282, A0A658QZ04)
  deamido-NAD(+) + L-glutamine + ATP + H2O = L-glutamate + AMP + diphosphate + NAD(+) + H(+) [RHEA:24384]

Sub-pathway: NAD(+) from deamido-NAD(+) (ammonia route)
Step 1 of 1: NAD(+) synthase (EC 6.3.1.5). Genes: nadE (AWB72_01784, A0A658QV16)
  deamido-NAD(+) + NH4(+) + ATP = AMP + diphosphate + NAD(+) + H(+) [RHEA:21188]
